Phenylpropanoid biosynthesis

Organism: Citrus sinensis
Source: Plant Reactome R-CSI-1119316; GO: phenylpropanoid biosynthetic process (GO:0009699)

Inferred computationally, by protein orthology, from the curated rice pathway; names of forms and residue numbers follow that pathway's proteins.

Part of: Secondary metabolism

Steps, following the curated links (steps without a link are placed after those that make their inputs):

(1) 4-coumaroyl-CoA+shikimate+coumaroyl-CoA->4-coumaroylshikimate+coenzyme A
Equation: 4-coumaroyl-CoA + SKM + coumaroyl-CoA => 4-coumaroylshikimate + CoA-SH
Compartment: cytosol
Catalysed by: orange1.1g036315m, acyltransferase activity, transferring groups other than amino-acyl groups (EC 2.3.1)
Where:
  SKM = shikimic acid
  4-coumaroylshikimate = 4-coumaroylshikimic acid
  CoA-SH = coenzyme A(4-)
Followed by: step 2

(2) 4-coumaroylshikimate+NADPH+O2->caffeoylshikimate+NADP++H2O
Equation: 4-coumaroylshikimate + NADPH + H+ + O2 => caffeoylshikimate + NADP+ + H2O
Compartment: cytosol
Catalysed by: Homologues of 5-O-(4-coumaroyl)-D-quinate 3'-monooxygenase (LOC_OS05G41440.1), monooxygenase activity
Where:
  Homologues of 5-O-(4-coumaroyl)-D-quinate 3'-monooxygenase (LOC_OS05G41440.1) = any of orange1.1g020970m, orange1.1g010704m
Followed by: step 3

(3) caffeoylshikimate+coenzyme A->caffeoyl-CoA+shikimate
Equation: caffeoylshikimate + CoA-SH => caffeoyl-CoA + SKM
Compartment: cytosol
Catalysed by: orange1.1g036315m, acyltransferase activity, transferring groups other than amino-acyl groups (EC 2.3.1)

(4) 4-coumaroyl-CoA+quinate+coumaroyl-CoA->4-coumaroylquinate+coenzyme A
Equation: 4-coumaroyl-CoA + quinate + coumaroyl-CoA => 4-coumaroylquinate + CoA-SH
Compartment: cytosol
Catalysed by: orange1.1g036315m, acyltransferase activity, transferring groups other than amino-acyl groups (EC 2.3.1)
Where:
  quinate = (-)-quinic acid
Followed by: step 5

(5) 4-coumaroylquinate+NADPH+O2->caffeoylquinate+NADP++H2O
Equation: 4-coumaroylquinate + NADPH + H+ + O2 => caffeoylquinate + NADP+ + H2O
Compartment: cytosol
Catalysed by: Homologues of 5-O-(4-coumaroyl)-D-quinate 3'-monooxygenase (LOC_OS05G41440.1), monooxygenase activity
Followed by: step 6

(6) caffeoylquinate+coenzyme A->caffeoyl-CoA+quinate
Equation: caffeoylquinate + CoA-SH => caffeoyl-CoA + quinate
Compartment: cytosol
Catalysed by: orange1.1g036315m, acyltransferase activity, transferring groups other than amino-acyl groups (EC 2.3.1)

(7) 4-coumaroyl-CoA+coumaroyl-CoA+NADPH->coumaraldehyde+NADP++coenzyme A
Equation: 4-coumaroyl-CoA + coumaroyl-CoA + NADPH + H+ => coumaraldehyde + NADP+ + CoA-SH
Compartment: cytosol
Catalysed by: Homologues of cinnamoyl-CoA reductase (LOC_OS08G34280.1), cinnamoyl-CoA reductase (NADP+) activity (EC 1.2.1.44)
Where:
  Homologues of cinnamoyl-CoA reductase (LOC_OS08G34280.1) = any of orange1.1g026418m, orange1.1g030406m, orange1.1g020753m, orange1.1g025755m
Followed by: step 8

(8) coumaraldehyde+NADPH->coumaryl-alcohol+NADP+
Equation: coumaraldehyde + NADPH + H+ => coumaryl-alcohol + NADP+
Compartment: cytosol

(9) feruloyl-CoA+NADPH->coniferyl aldehyde+NADP++coenzyme A
Equation: feruloyl-CoA + NADPH => coniferyl aldehyde + NADP+ + CoA-SH
Compartment: cytosol
Catalysed by: Homologues of cinnamoyl-CoA reductase (LOC_OS08G34280.1), cinnamoyl-CoA reductase (NADP+) activity (EC 1.2.1.44)
Where:
  feruloyl-CoA = trans-feruloyl-CoA
Followed by: step 10, step 11

(10) coniferyl aldehyde+NADPH+O2->5-hydroxy-coniferaldehyde+NADP++H2O
Equation: NADPH + O2 + H+ + coniferyl aldehyde => 5-hydroxy-coniferaldehyde + NADP+ + H2O
Compartment: cytosol
Catalysed by: Homologues of cytochrome P450 (LOC_OS10G36848.1), monooxygenase activity
Where:
  Homologues of cytochrome P450 (LOC_OS10G36848.1) = any of orange1.1g010226m, orange1.1g009497m

(11) coniferyl aldehyde+NADPH->coniferyl alcohol+NADP+
Equation: coniferyl aldehyde + NADPH + H+ => coniferyl alcohol + NADP+
Compartment: cytosol
Catalysed by: orange1.1g018382m, cinnamyl-alcohol dehydrogenase activity (EC 1.1.1.195)
Where:
  coniferyl alcohol = coniferol

(12) sinapaldehyde+NADPH->sinapyl-alcohol+NADP+
Equation: sinapaldehyde + NADPH + H+ => sinapyl-alcohol + NADP+
Compartment: cytosol
Catalysed by: orange1.1g018382m, cinnamyl-alcohol dehydrogenase activity (EC 1.1.1.195)
Where:
  sinapaldehyde = (E)-sinapaldehyde

Genes (10): orange1.1g009497m, orange1.1g010226m, orange1.1g010704m, orange1.1g018382m, orange1.1g020753m, orange1.1g020970m, orange1.1g025755m, orange1.1g026418m, orange1.1g030406m, orange1.1g036315m